FAD biosynthesis in Mesorhizobium plurifarium

Class: Cofactor biosynthesis. Proteins placed by automatic annotation (unreviewed entries).

Sub-pathway: FAD from FMN
Step 1 of 1: FAD synthase (EC 2.7.7.2); riboflavin kinase (EC 2.7.1.26). Genes: ribF (MPL3356_70426, A0A090EI00)
  FMN + ATP + H(+) = FAD + diphosphate [RHEA:17237]
  riboflavin + ATP = FMN + ADP + H(+) [RHEA:14357]
